Organism: Cyanidioschyzon merolae
Source: MapMan bin assignment (Mercator4 X4, Ensembl Plants 39)

Genes assigned to this bin (1):
- CYME_CMF187C (similar to ubiquitin-conjugating enzyme E2 variant)

MapMan bin: Lipid metabolism > fatty acid synthesis > fatty acid desaturation and elongation > delta 3-trans-hexadecenoic acid phosphatidylglycerol desaturase
Identifier: 5.1.9.3
Parent bin: Lipid metabolism > fatty acid synthesis > fatty acid desaturation and elongation
